Roseitalea-porphyridii (paromita98/RECONSTRUCTION-OF-GENOME-SCALE-METABOLIC-MODEL): coumarins biosynthesis (engineered)
Organism: Roseitalea porphyridii
8 reactions and 3 genes.

1. L-phenylalanine ammonia-lyase (trans-cinnamate-forming) (rxn00495_c0), EC 4.3.1.23, 4.3.1.25
   L-Phenylalanine → NH3 + (E)-Cinnamate  (cytosol)

2. trans-Cinnamate:CoA ligase (AMP-forming) (rxn01613_c0), EC 6.2.1.12
   ATP + CoA + (E)-Cinnamate → PPi + H+ + AMP + Cinnamoyl-CoA  (cytosol)

3. L-tyrosine ammonia-lyase (trans-p-hydroxycinnamate-forming) (rxn00530_c0), EC 4.3.1.23, 4.3.1.25
   L-Tyrosine → NH3 + 4-Coumarate  (cytosol)
   Genes: NZ_CP036532_1_17916_19439

4. 4-Coumarate:CoA ligase (AMP-forming) (rxn01182_c0), EC 6.2.1.12
   ATP + CoA + 4-Coumarate → PPi + H+ + AMP + 4-Coumaroyl-CoA  (cytosol)

5. Caffeate:CoA ligase (AMP-forming) (rxn01427_c0), EC 6.2.1.12
   ATP + CoA + Caffeate → PPi + H+ + AMP + Caffeoyl-CoA  (cytosol)

6. Ferulate:CoA ligase (AMP-forming) (rxn01571_c0), EC 6.2.1.34
   ATP + CoA + Ferulate → PPi + H+ + AMP + Feruloyl-CoA  (cytosol)
   Genes: NZ_CP036532_1_441983_443503 or NZ_CP036532_1_918127_916604

7. Sinapate:CoA ligase (AMP-forming) (rxn01590_c0), EC 6.2.1.12
   ATP + CoA + Sinapate → PPi + H+ + AMP + Sinapoyl-CoA  (cytosol)

8. 4-coumarate:CoA ligase (AMP-forming) (rxn04437_c0), EC 6.2.1.12
   ATP + CoA + 5-Hydroxyferulate → PPi + AMP + 5-Hydroxyferuloyl-CoA  (cytosol)